Biotin biosynthesis in Fistulifera solaris

Class: Cofactor biosynthesis. Proteins placed by automatic annotation (unreviewed entries).

Other members. Genes: FisN_12Hh071 (A0A1Z5K1Q1), FisN_12Lh071 (A0A1Z5K592), FisN_23Lh120 (A0A1Z5KMZ2), FisN_23Hh120 (A0A1Z5KNB6), FisN_16Lh291 (A0A1Z5KPY8), FisN_16Hh291 (A0A1Z5KSL0)
